Organism: Paraburkholderia xenovorans LB400. Proteins placed by automatic annotation (unreviewed entries).

Sub-pathway: (R)-lactate from methylglyoxal
Step 1 of 2: lactoylglutathione lyase (EC 4.4.1.5). Genes: Bxe_A4018 (Q145K8)
  (R)-S-lactoylglutathione = methylglyoxal + glutathione [RHEA:19069]
Step 2 of 2: hydroxyacylglutathione hydrolase (EC 3.1.2.6). Genes: gloB (Bxe_A1253, Q13W39)
  an S-(2-hydroxyacyl)glutathione + H2O = a 2-hydroxy carboxylate + glutathione + H(+) [RHEA:21864]

Pathway: methylglyoxal degradation (secondary metabolite metabolism) in Paraburkholderia xenovorans LB400.
